Organism: Lactuca sativa
Source: MapMan bin assignment (PLAZA 5.0)

Large subunit alpha (2):
Lsat_1_v5_gn_2_96621, Lsat_1_v5_gn_6_42741

Large subunit beta (3):
Lsat_1_v5_gn_3_6140, Lsat_1_v5_gn_6_5441, Lsat_1_v5_gn_6_86320

Medium subunit mu (2):
Lsat_1_v5_gn_3_16840, Lsat_1_v5_gn_6_66241

Small subunit sigma (1):
Lsat_1_v5_gn_8_30560

MapMan bin: Vesicle trafficking > post-Golgi trafficking > clathrin coated vesicle (CCV) machinery > AP-2 cargo adaptor complex
Identifier: 22.3.1.3
Parent bin: Vesicle trafficking > post-Golgi trafficking > clathrin coated vesicle (CCV) machinery
Child terms with annotated genes: Vesicle trafficking > post-Golgi trafficking > clathrin coated vesicle (CCV) machinery > AP-2 cargo adaptor complex > large subunit alpha (AP2A) (2); Vesicle trafficking > post-Golgi trafficking > clathrin coated vesicle (CCV) machinery > AP-2 cargo adaptor complex > large subunit beta (AP1/2B) (3); Vesicle trafficking > post-Golgi trafficking > clathrin coated vesicle (CCV) machinery > AP-2 cargo adaptor complex > medium subunit mu (AP2M) (2); Vesicle trafficking > post-Golgi trafficking > clathrin coated vesicle (CCV) machinery > AP-2 cargo adaptor complex > small subunit sigma (AP2S) (1)
